# Protein biosynthesis > mRNA quality control > NGD No-Go Decay > DOM34-HBS1 aberrant mRNA detection complex > GTPase component HBS1/SPL33/SKI7

Organism: Gossypium hirsutum
Source: MapMan bin assignment (PLAZA 5.0)

Genes assigned to this bin (4):
- Gohir.D06G108600
- Gohir.A05G065100
- Gohir.D05G067700
- Gohir.A06G106400

Identifier: 17.3.3.1.2
Parent bin: Protein biosynthesis > mRNA quality control > NGD No-Go Decay > DOM34-HBS1 aberrant mRNA detection complex
